7-cyano-7-deazaguanine biosynthesis in Promineifilum breve (SeqCode)

Class: Purine metabolism. Proteins placed by automatic annotation (unreviewed entries).

Member: 6-carboxytetrahydropterin synthase (EC 4.1.2.50). Genes: CFX0092_A3233 (A0A160T4C2)
  7,8-dihydroneopterin 3'-triphosphate + H2O = 6-carboxy-5,6,7,8-tetrahydropterin + triphosphate + acetaldehyde + 2 H(+) [RHEA:27966]
